Lipoprotein biosynthesis (N-acyl transfer) in Paraburkholderia fynbosensis

Class: Protein modification. Proteins placed by automatic annotation (unreviewed entries).

Member: apolipoprotein N-acyltransferase (EC 2.3.1.269). Genes: lnt (LMG27177_00743, A0A6J5FJ35)
  N-terminal S-1,2-diacyl-sn-glyceryl-L-cysteinyl-[lipoprotein] + a glycerophospholipid = N-acyl-S-1,2-diacyl-sn-glyceryl-L-cysteinyl-[lipoprotein] + a 2-acyl-sn-glycero-3-phospholipid + H(+) [RHEA:48228]
